Protein export - Bartonella kosoy
KEGG pathway bky03060
Organism: Bartonella kosoy (Prokaryotes > Bacteria > Alphaproteobacteria > Bartonella)
Derived from the reference map by orthology, which does not show that the pathway is active here.
Class: Genetic Information Processing > Folding, sorting and degradation

The protein export is the active transport of proteins from the cytoplasm to the exterior of the cell, or to the periplasmic compartment in Gram-negative bacteria. The sec dependent pathway is the general protein export system that transports newly synthesized proteins into or across the cell membrane. The translocation channel is formed from a conserved trimeric membrane protein complex, called the Sec61/SecY complex. The twin-arginine translocation (Tat) pathway is another protein transport system that transports folded proteins in bacteria, archaea, and chloroplasts. Many Tat systems comprise three functionally different membrane proteins, TatA, TatB, and TatC, but TatA and TatE seem to have overlapping functions, with TatA having by far the more important role.

## Genes
  secY (D1093_03710): preprotein translocase subunit SecY [K03076]
  secE (D1093_05945): preprotein translocase subunit SecE [K03073]
  secG (D1093_05760): preprotein translocase subunit SecG [K03075]
  secD (D1093_07640): protein translocase subunit SecD [K12257]
  yajC (D1093_05735): preprotein translocase subunit YajC [K03210]
  yidC (D1093_08275): membrane protein insertase YidC [K03217]
  secA (D1093_02330): preprotein translocase subunit SecA [K03070; EC 7.4.2.8]
  secB (D1093_01825): protein-export chaperone SecB [K03071]
  D1093_01015: signal recognition particle protein [K03106; EC 3.6.5.4]
  ffs (D1093_02500): signal recognition particle sRNA small type [K01983]
  ftsY (D1093_01305): signal recognition particle-docking protein FtsY [K03110]
  tatA (D1093_05705): twin-arginine translocase TatA/TatE family subunit [K03116]
  D1093_05710: twin-arginine translocase subunit TatB [K03117]
  tatC (D1093_05715): twin-arginine translocase subunit TatC [K03118]
  lepB (D1093_05455): signal peptidase I [K03100; EC 3.4.21.89]
  D1093_01400: signal peptidase II [K03101; EC 3.4.23.36]
